Organism: Streptosporangium minutum. Proteins placed by automatic annotation (unreviewed entries).

Sub-pathway: AMP from ADP
Step 1 of 1: adenylate kinase (EC 2.7.4.3). Genes: adk (CA984_33255, A0A243RAB9)
  AMP + ATP = 2 ADP [RHEA:12973]

Sub-pathway: AMP from adenine
Step 1 of 1: adenine phosphoribosyltransferase (EC 2.4.2.7). Genes: apt (CA984_01115, A0A243RXG0)
  AMP + diphosphate = 5-phospho-alpha-D-ribose 1-diphosphate + adenine [RHEA:16609]

Pathway: AMP biosynthesis via salvage pathway (purine metabolism) in Streptosporangium minutum.
